Urea cycle in Halovenus carboxidivorans

Class: Nitrogen metabolism. Proteins placed by automatic annotation (unreviewed entries).

Sub-pathway: L-ornithine and urea from L-arginine
Step 1 of 1: arginase (EC 3.5.3.1). Genes: rocF (GRX03_07200, A0A6B0SZT7)
  L-arginine + H2O = urea + L-ornithine [RHEA:20569]
